Tetrahydrofolate interconversion in Pseudogemmobacter humi

Class: One-carbon metabolism. Proteins placed by automatic annotation (unreviewed entries).

Member: glycine hydroxymethyltransferase (EC 2.1.2.1); D-alanine 2-hydroxymethyltransferase (EC 2.1.2.7). Genes: glyA1 (XINFAN_02517, A0A3P5X7E5)
  (6R)-5,10-methylene-5,6,7,8-tetrahydrofolate + glycine + H2O = (6S)-5,6,7,8-tetrahydrofolate + L-serine [RHEA:15481]
  (6R)-5,10-methylene-5,6,7,8-tetrahydrofolate + D-alanine + H2O = 2-methylserine + (6S)-5,6,7,8-tetrahydrofolate [RHEA:10064]
Member: methylenetetrahydrofolate reductase (NADH) (EC 1.5.1.54); methylenetetrahydrofolate reductase [NAD(P)H] (EC 1.5.1.20). Genes: metF (XINFAN_03377, A0A3P5XN79)
  (6S)-5-methyl-5,6,7,8-tetrahydrofolate + NAD(+) = (6R)-5,10-methylene-5,6,7,8-tetrahydrofolate + NADH + H(+) [RHEA:19821]
Member: formate--tetrahydrofolate ligase (EC 6.3.4.3). Genes: fhs (XINFAN_00034, A0A3P5WCH2)
  (6S)-5,6,7,8-tetrahydrofolate + formate + ATP = (6R)-10-formyltetrahydrofolate + ADP + phosphate [RHEA:20221]
Member: methylenetetrahydrofolate dehydrogenase (NADP(+)) (EC 1.5.1.5); methenyltetrahydrofolate cyclohydrolase (EC 3.5.4.9). Genes: folD_2 (XINFAN_01873, A0A3P5XFN2)
  (6R)-5,10-methylene-5,6,7,8-tetrahydrofolate + NADP(+) = (6R)-5,10-methenyltetrahydrofolate + NADPH [RHEA:22812]
  (6R)-5,10-methenyltetrahydrofolate + H2O = (6R)-10-formyltetrahydrofolate + H(+) [RHEA:23700]
